Organism: Actinomadura rubteroloni. Proteins placed by automatic annotation (unreviewed entries).

Other members. Genes: pmt (BTM25_15020, A0A2P4UPX3)

Pathway: protein glycosylation (protein modification) in Actinomadura rubteroloni.
